Organism: Fastidiosipila sanguinis. Proteins placed by automatic annotation (unreviewed entries).

Member: tRNA-guanosine(34) preQ1 transglycosylase (EC 2.4.2.29). Genes: tgt (C5Q98_02980, A0A2S0KQ07)
  7-aminomethyl-7-carbaguanine + guanosine(34) in tRNA = 7-aminomethyl-7-carbaguanosine(34) in tRNA + guanine [RHEA:24104]
Member: S-adenosylmethionine:tRNA ribosyltransferase-isomerase (EC 2.4.99.17). Genes: queA (C5Q98_02985, A0A2S0KML7)
  7-aminomethyl-7-carbaguanosine(34) in tRNA + S-adenosyl-L-methionine = epoxyqueuosine(34) in tRNA + adenine + L-methionine + 2 H(+) [RHEA:32155]

Pathway: tRNA-queuosine biosynthesis (trna modification) in Fastidiosipila sanguinis.
